Pentose phosphate pathway in Rhizobium terricola

Class: Carbohydrate degradation. Proteins placed by automatic annotation (unreviewed entries).

Sub-pathway: D-ribose 5-phosphate from D-ribulose 5-phosphate (non-oxidative stage)
Step 1 of 1: ribose-5-phosphate isomerase (EC 5.3.1.6). Genes: rpiA (HHL25_04195, A0A7Y0ATN7)
  aldehydo-D-ribose 5-phosphate = D-ribulose 5-phosphate [RHEA:14657]

Sub-pathway: D-glyceraldehyde 3-phosphate and beta-D-fructose 6-phosphate from D-ribose 5-phosphate and D-xylulose 5-phosphate (non-oxidative stage)
Step 2 of 3: transaldolase (EC 2.2.1.2). Genes: tal (HHL25_20680, A0A7Y0AZU9)
  D-sedoheptulose 7-phosphate + D-glyceraldehyde 3-phosphate = D-erythrose 4-phosphate + beta-D-fructose 6-phosphate [RHEA:17053]

Sub-pathway: D-ribulose 5-phosphate from D-glucose 6-phosphate (oxidative stage)
Step 1 of 3: glucose-6-phosphate dehydrogenase (NADP(+)) (EC 1.1.1.49); glucose-6-phosphate dehydrogenase [NAD(P)(+)] (EC 1.1.1.363). Genes: zwf (HHL25_11935, A0A7Y0FWH2)
  D-glucose 6-phosphate + NADP(+) = 6-phospho-D-glucono-1,5-lactone + NADPH + H(+) [RHEA:15841]
Step 2 of 3: 6-phosphogluconolactonase (EC 3.1.1.31). Genes: pgl (HHL25_11940, A0A7Y0AWU2)
  6-phospho-D-glucono-1,5-lactone + H2O = 6-phospho-D-gluconate + H(+) [RHEA:12556]
Step 3 of 3: phosphogluconate dehydrogenase (NADP(+)-dependent, decarboxylating) (EC 1.1.1.44). Genes: gndA (HHL25_06000, A0A7Y0FUR6)
  6-phospho-D-gluconate + NADP(+) = D-ribulose 5-phosphate + CO2 + NADPH [RHEA:10116]
